One subsystem of Path2Models BMID000000141095, a genome-scale metabolic model of Trypanosoma cruzi (strain CL Brener): 4 reactions and 13 genes.
The model assigns no subsystems; reactions are grouped by the KEGG pathway of their KEGG reaction, so a group may be only a fragment of its pathway. Arrows are two-way because the pipeline did not curate directions.

1. R05916_c, EC 2.4.1.198
   UDP + MNXM9315 <=> UDP-N-acetyl-alpha-D-glucosamine(2-) + a 1-phosphatidyl-1D-myo-inositol  (intracellular)
   Genes: 504881_14 or 506579_119 or 508307_100 or 511655_10 or 503781_20 or 507639_100 or 509215_16 or 510259_18
   KEGG R05916

2. R05919_c
   Dolichyl phosphate + MNXM9293 <=> Dolichyl phosphate D-mannose + MNXM9282  (intracellular)
   Genes: 503909_100 or 511507_50
   KEGG R05919

3. MNXR16366_i, EC 3.5.1.89
   H2O + MNXM9315 <=> acetate + MNXM7902  (intracellular)
   Genes: 504005_20 or 511481_40
   KEGG R05917

4. MNXR60657_i
   sn-glycero-3-phosphoethanolamine zwitterion + MNXM7903 <=> MNXM13348 + 1,2-diacyl-sn-glycerol  (intracellular)
   Genes: 507667_11
   KEGG R08107

Genes: 504881_14, 506579_119, 508307_100, 511655_10, 503781_20, 507639_100, 509215_16, 510259_18, 503909_100, 511507_50, 504005_20, 511481_40, 507667_11

Subsystem: Glycosylphosphatidylinositol(GPI)-anchor biosynthesis